Fatty acid degradation - Aromatoleum aromaticum
KEGG pathway eba00071
Organism: Aromatoleum aromaticum (Prokaryotes > Bacteria > Betaproteobacteria > Aromatoleum)
The steps and any description are KEGG's general ones. This genome's genes are matched to them by orthology.
Class: Metabolism > Lipid metabolism

beta-Oxidation (module M00087, complete in this genome)
Step 1: Palmitoyl-CoA => trans-Hexadec-2-enoyl-CoA. Palmitoyl-CoA + FAD <=> trans-Hexadec-2-enoyl-CoA + FADH2 (R01279, EC 1.3.8.7, 1.3.99.-). Catalysed by acyl-CoA dehydrogenase: ebA5641, p2A380, p2A9; acyl-CoA dehydrogenase: fadE (c1A18).
Step 2: trans-Hexadec-2-enoyl-CoA <=> (S)-3-Hydroxyhexadecanoyl-CoA. (S)-3-Hydroxyhexadecanoyl-CoA <=> trans-Hexadec-2-enoyl-CoA + H2O (R04738, EC 4.2.1.17). Catalysed by enoyl-CoA hydratase: c2A174, ech (ebA1321), paaF (ebA5732); 3-hydroxyacyl-CoA dehydrogenase / enoyl-CoA hydratase / 3-hydroxybutyryl-CoA epimerase: fadB (c1A208).
Step 3: (S)-3-Hydroxyhexadecanoyl-CoA <=> 3-Oxopalmitoyl-CoA. (S)-3-Hydroxyhexadecanoyl-CoA + NAD+ <=> 3-Oxopalmitoyl-CoA + NADH + H+ (R04737, EC 1.1.1.35). Catalysed by 3-hydroxyacyl-CoA dehydrogenase / enoyl-CoA hydratase / 3-hydroxybutyryl-CoA epimerase: fadB; 3-hydroxyacyl-CoA dehydrogenase: ebA2315, ebA5620.
Step 4: 3-Oxopalmitoyl-CoA <=> Tetradecanoyl-CoA + Acetyl-CoA. Tetradecanoyl-CoA + Acetyl-CoA <=> CoA + 3-Oxopalmitoyl-CoA (R03991, EC 2.3.1.16). Catalysed by acetyl-CoA acyltransferase: ebA2314, ditO (p2A394).
Step 5: Tetradecanoyl-CoA => trans-Tetradec-2-enoyl-CoA. Tetradecanoyl-CoA + FAD <=> trans-Tetradec-2-enoyl-CoA + FADH2 (R03990, EC 1.3.8.7, 1.3.99.-). Catalysed by acyl-CoA dehydrogenase: ebA5641, p2A380, p2A9; acyl-CoA dehydrogenase: fadE.
Step 6: trans-Tetradec-2-enoyl-CoA <=> (S)-3-Hydroxytetradecanoyl-CoA. (S)-3-Hydroxytetradecanoyl-CoA <=> trans-Tetradec-2-enoyl-CoA + H2O (R04740, EC 4.2.1.17). Catalysed by enoyl-CoA hydratase: c2A174, ech, paaF; 3-hydroxyacyl-CoA dehydrogenase / enoyl-CoA hydratase / 3-hydroxybutyryl-CoA epimerase: fadB.
Step 7: (S)-3-Hydroxytetradecanoyl-CoA <=> 3-Oxotetradecanoyl-CoA. (S)-3-Hydroxytetradecanoyl-CoA + NAD+ <=> 3-Oxotetradecanoyl-CoA + NADH (R04739, EC 1.1.1.35). Catalysed by 3-hydroxyacyl-CoA dehydrogenase / enoyl-CoA hydratase / 3-hydroxybutyryl-CoA epimerase: fadB; 3-hydroxyacyl-CoA dehydrogenase: ebA2315, ebA5620.
Step 8: 3-Oxotetradecanoyl-CoA <=> Lauroyl-CoA + Acetyl-CoA. Lauroyl-CoA + Acetyl-CoA <=> CoA + 3-Oxotetradecanoyl-CoA (R03858, EC 2.3.1.16). Catalysed by acetyl-CoA acyltransferase: ebA2314, ditO.
Step 9: Lauroyl-CoA => 2-trans-Dodecenoyl-CoA. Lauroyl-CoA + FAD <=> 2-trans-Dodecenoyl-CoA + FADH2 (R03857, EC 1.3.8.7, 1.3.99.-). Catalysed by acyl-CoA dehydrogenase: ebA5641, p2A380, p2A9; acyl-CoA dehydrogenase: fadE.
Step 10: 2-trans-Dodecenoyl-CoA <=> (S)-3-Hydroxydodecanoyl-CoA. (S)-3-Hydroxydodecanoyl-CoA <=> 2-trans-Dodecenoyl-CoA + H2O (R04170, EC 4.2.1.17). Catalysed by enoyl-CoA hydratase: c2A174, ech, paaF; 3-hydroxyacyl-CoA dehydrogenase / enoyl-CoA hydratase / 3-hydroxybutyryl-CoA epimerase: fadB.
Step 11: (S)-3-Hydroxydodecanoyl-CoA <=> 3-Oxododecanoyl-CoA. (S)-3-Hydroxydodecanoyl-CoA + NAD+ <=> 3-Oxododecanoyl-CoA + NADH + H+ (R04741, EC 1.1.1.35). Catalysed by 3-hydroxyacyl-CoA dehydrogenase / enoyl-CoA hydratase / 3-hydroxybutyryl-CoA epimerase: fadB; 3-hydroxyacyl-CoA dehydrogenase: ebA2315, ebA5620.
Step 12: 3-Oxododecanoyl-CoA <=> Decanoyl-CoA + Acetyl-CoA. Decanoyl-CoA + Acetyl-CoA <=> CoA + 3-Oxododecanoyl-CoA (R04742, EC 2.3.1.16). Catalysed by acetyl-CoA acyltransferase: ebA2314, ditO.
Step 13: Decanoyl-CoA => trans-Dec-2-enoyl-CoA. Decanoyl-CoA + FAD <=> trans-Dec-2-enoyl-CoA + FADH2 (R04754, EC 1.3.8.7, 1.3.99.-). Catalysed by acyl-CoA dehydrogenase: ebA5641, p2A380, p2A9; acyl-CoA dehydrogenase: fadE.
Step 14: trans-Dec-2-enoyl-CoA <=> (S)-Hydroxydecanoyl-CoA. (S)-Hydroxydecanoyl-CoA <=> trans-Dec-2-enoyl-CoA + H2O (R04744, EC 4.2.1.17). Catalysed by enoyl-CoA hydratase: c2A174, ech, paaF; 3-hydroxyacyl-CoA dehydrogenase / enoyl-CoA hydratase / 3-hydroxybutyryl-CoA epimerase: fadB.
Step 15: (S)-Hydroxydecanoyl-CoA <=> 3-Oxodecanoyl-CoA. (S)-Hydroxydecanoyl-CoA + NAD+ <=> 3-Oxodecanoyl-CoA + NADH + H+ (R04743, EC 1.1.1.35). Catalysed by 3-hydroxyacyl-CoA dehydrogenase: ebA2315, ebA5620.
Step 16: 3-Oxodecanoyl-CoA <=> Octanoyl-CoA + Acetyl-CoA. Octanoyl-CoA + Acetyl-CoA <=> CoA + 3-Oxodecanoyl-CoA (R03778, EC 2.3.1.16). Catalysed by acetyl-CoA acyltransferase: ebA2314, ditO.
Step 17: Octanoyl-CoA => trans-Oct-2-enoyl-CoA. Octanoyl-CoA + FAD <=> trans-Oct-2-enoyl-CoA + FADH2 (R03777, EC 1.3.8.7, 1.3.99.-). Catalysed by acyl-CoA dehydrogenase: ebA5641, p2A380, p2A9; acyl-CoA dehydrogenase: fadE.
Step 18: trans-Oct-2-enoyl-CoA <=> (S)-3-Hydroxyoctanoyl-CoA. (S)-3-Hydroxyoctanoyl-CoA <=> trans-Oct-2-enoyl-CoA + H2O (R04746, EC 4.2.1.17). Catalysed by enoyl-CoA hydratase: c2A174, ech, paaF; 3-hydroxyacyl-CoA dehydrogenase / enoyl-CoA hydratase / 3-hydroxybutyryl-CoA epimerase: fadB.
Step 19: (S)-3-Hydroxyoctanoyl-CoA <=> 3-Oxooctanoyl-CoA. (S)-3-Hydroxyoctanoyl-CoA + NAD+ <=> 3-Oxooctanoyl-CoA + NADH + H+ (R04745, EC 1.1.1.35). Catalysed by 3-hydroxyacyl-CoA dehydrogenase / enoyl-CoA hydratase / 3-hydroxybutyryl-CoA epimerase: fadB; 3-hydroxyacyl-CoA dehydrogenase: ebA2315, ebA5620.
Step 20: 3-Oxooctanoyl-CoA <=> Hexanoyl-CoA + Acetyl-CoA. Hexanoyl-CoA + Acetyl-CoA <=> CoA + 3-Oxooctanoyl-CoA (R04747, EC 2.3.1.16). Catalysed by acetyl-CoA acyltransferase: ebA2314, ditO.
Step 21: Hexanoyl-CoA => trans-Hex-2-enoyl-CoA. Hexanoyl-CoA + FAD <=> trans-Hex-2-enoyl-CoA + FADH2 (R04751, EC 1.3.8.1, 1.3.8.7, 1.3.99.-). Catalysed by butyryl-CoA dehydrogenase: ebA3640; acyl-CoA dehydrogenase: ebA5641, p2A380, p2A9; acyl-CoA dehydrogenase: fadE.
Step 22: trans-Hex-2-enoyl-CoA <=> (S)-Hydroxyhexanoyl-CoA. (S)-Hydroxyhexanoyl-CoA <=> trans-Hex-2-enoyl-CoA + H2O (R04749, EC 4.2.1.17). Catalysed by enoyl-CoA hydratase: c2A174, ech, paaF; 3-hydroxyacyl-CoA dehydrogenase / enoyl-CoA hydratase / 3-hydroxybutyryl-CoA epimerase: fadB.
Step 23: (S)-Hydroxyhexanoyl-CoA <=> 3-Oxohexanoyl-CoA. (S)-Hydroxyhexanoyl-CoA + NAD+ <=> 3-Oxohexanoyl-CoA + NADH + H+ (R04748, EC 1.1.1.35). Catalysed by 3-hydroxyacyl-CoA dehydrogenase / enoyl-CoA hydratase / 3-hydroxybutyryl-CoA epimerase: fadB; 3-hydroxyacyl-CoA dehydrogenase: ebA2315, ebA5620.
Step 24: 3-Oxohexanoyl-CoA <=> Butanoyl-CoA + Acetyl-CoA. Acetyl-CoA + Butanoyl-CoA <=> CoA + 3-Oxohexanoyl-CoA (R01177, EC 2.3.1.16, 2.3.1.9). Catalysed by acetyl-CoA C-acetyltransferase: fadA (c1A212), ebA3639, ebA5202, ebA5319, ebA5673, tioL (p2A409); acetyl-CoA acyltransferase: ebA2314, ditO.
Step 25: Butanoyl-CoA => Crotonoyl-CoA. Butanoyl-CoA + FAD <=> FADH2 + Crotonoyl-CoA (R01175, EC 1.3.8.1, 1.3.8.7, 1.3.99.-). Catalysed by butyryl-CoA dehydrogenase: ebA3640; acyl-CoA dehydrogenase: ebA5641, p2A380, p2A9; acyl-CoA dehydrogenase: fadE.
Step 26: Crotonoyl-CoA <=> (S)-3-Hydroxybutanoyl-CoA. (S)-3-Hydroxybutanoyl-CoA <=> Crotonoyl-CoA + H2O (R03026, EC 4.2.1.17). Catalysed by enoyl-CoA hydratase: c2A174, ech, paaF; 3-hydroxyacyl-CoA dehydrogenase / enoyl-CoA hydratase / 3-hydroxybutyryl-CoA epimerase: fadB.
Step 27: (S)-3-Hydroxybutanoyl-CoA <=> Acetoacetyl-CoA. (S)-3-Hydroxybutanoyl-CoA + NAD+ <=> Acetoacetyl-CoA + NADH + H+ (R01975, EC 1.1.1.35). Catalysed by 3-hydroxyacyl-CoA dehydrogenase / enoyl-CoA hydratase / 3-hydroxybutyryl-CoA epimerase: fadB; 3-hydroxyacyl-CoA dehydrogenase: ebA2315, ebA5620.
Step 28: Acetoacetyl-CoA <=> Acetyl-CoA. 2 Acetyl-CoA <=> CoA + Acetoacetyl-CoA (R00238, EC 2.3.1.16, 2.3.1.9). Catalysed by acetyl-CoA C-acetyltransferase: fadA, ebA3639, ebA5202, ebA5319, ebA5673, tioL; acetyl-CoA acyltransferase: ebA2314, ditO.

Further reactions
  Hexadecanoic acid <=> Palmitoyl-CoA. ATP + Hexadecanoic acid + CoA <=> AMP + Palmitoyl-CoA + Diphosphate (R01280, EC 6.2.1.3). Catalysed by long-chain-fatty-acid---CoA ligase: ebA4749.
  (S)-3-Hydroxybutanoyl-CoA <=> (R)-3-Hydroxybutanoyl-CoA (R03276, EC 5.1.2.3). Catalysed by 3-hydroxyacyl-CoA dehydrogenase / enoyl-CoA hydratase / 3-hydroxybutyryl-CoA epimerase: fadB.
  Glutaryl-CoA => Crotonoyl-CoA. Glutaryl-CoA + FAD <=> FADH2 + Crotonoyl-CoA + CO2 (R02487, EC 1.3.8.6). Catalysed by glutaryl-CoA dehydrogenase: gcdH (ebA2993).
  Primary alcohol <=> Aldehyde. Primary alcohol + NAD+ <=> Aldehyde + NADH + H+ (R00623, EC 1.1.1.1). Catalysed by S-(hydroxymethyl)glutathione dehydrogenase / alcohol dehydrogenase: fdhG (ebA5713); alcohol dehydrogenase: adhB (ebA4623).
  Aldehyde <=> Fatty acid. Aldehyde + NAD+ + H2O <=> Fatty acid + NADH + H+ (R00631, EC 1.2.1.3). Catalysed by aldehyde dehydrogenase (NAD+): betB (ebA4621).
  Oxidized rubredoxin => Reduced rubredoxin. 2 Reduced rubredoxin + NAD+ + H+ <=> 2 Oxidized rubredoxin + NADH (R02000, EC 1.18.1.1). Catalysed by rubredoxin---NAD+ reductase: norW (ebA2965), ebA6036.

Other genes on the map
  ebA736: putative acyl-CoA dehydrogenase

Modules complete in this genome
  beta-Oxidation, acyl-CoA synthesis (M00086)
  beta-Oxidation (M00087)
